A KEGG organism pathway
Organism: Setaria italica (foxtail millet) (Eukaryotes > Plants > Monocots > Grass family)
Genes are placed on KEGG's reference pathway by orthology. The organism may not use every step.

Genes
  101783800: uncharacterized protein LOC101783800 [K01190; EC 3.2.1.23]
  101767820: beta-galactosidase 8 isoform X2 [K12309; EC 3.2.1.23]
  101754944: beta-hexosaminidase 2 [K12373; EC 3.2.1.52]
  101784879: beta-hexosaminidase 3 [K12373; EC 3.2.1.52]
  101771071: beta-hexosaminidase 3 isoform X2 [K12373; EC 3.2.1.52]
  101758619: beta-hexosaminidase 1 [K12373; EC 3.2.1.52]
  101773345: beta-hexosaminidase 3 [K12373; EC 3.2.1.52]
  101762979: beta-hexosaminidase 2 [K12373; EC 3.2.1.52]
  101785066: probable alpha-mannosidase At5g13980 [K01191; EC 3.2.1.24]
  101775393: alpha-mannosidase [K01191; EC 3.2.1.24]
  101753123: LOW QUALITY PROTEIN: alpha-mannosidase-like [K01191; EC 3.2.1.24]
  101768644: cytosolic endo-beta-N-acetylglucosaminidase 1 [K01227; EC 3.2.1.96]
  101777223: putative alpha-L-fucosidase 1 [K01206; EC 3.2.1.51]
  101755534: alpha-L-fucosidase 2 [K15923; EC 3.2.1.51]
  101755941: alpha-L-fucosidase 2 isoform X1 [K15923; EC 3.2.1.51]
  101761688: probable isoaspartyl peptidase/L-asparaginase 3 [K01444; EC 3.5.1.26]
  101773845: non-lysosomal glucosylceramidase isoform X1 [K17108; EC 3.2.1.45]
  101771921: non-lysosomal glucosylceramidase [K17108; EC 3.2.1.45]
  101769599: non-lysosomal glucosylceramidase isoform X1 [K17108; EC 3.2.1.45]
  101782092: non-lysosomal glucosylceramidase isoform X2 [K17108; EC 3.2.1.45]

This pathway is Other glycan degradation - Setaria italica (foxtail millet).
KEGG pathway sita00511
Class: Metabolism > Glycan biosynthesis and metabolism
